# RNA biosynthesis > RNA polymerase III-dependent transcription > TFIIIb transcription factor complex > component BRF1

Organism: Carpinus fangiana
Source: MapMan bin assignment (PLAZA 5.0)

Genes assigned to this bin (1):
- Cfa006401

Identifier: 15.4.3.1
Parent bin: RNA biosynthesis > RNA polymerase III-dependent transcription > TFIIIb transcription factor complex
